Methionine Metabolism in Ferrimonas marina DSM 16917
Subsystem of EMBL GEMs Ferrimonas marina DSM 16917, a genome-scale metabolic model of Ferrimonas marina DSM 16917. It holds 16 reactions and 11 genes.
The model file names no subsystems; reactions are grouped by the subsystem or pathway that their identifiers have in BiGG, VMH, KEGG or MetaCyc, so a group may be only a fragment of its pathway.

- S-Adenosyl-L-homocysteine + H2O => Adenine + S-Ribosyl-L-homocysteine in the cytosol. S-adenosylhomocysteine nucleosidase (EC 3.2.2.9), encoded by WP_067661154.1.
- S-Ribosyl-L-homocysteine => 4,5-dihydroxy-2,3-pentanedione + L-Homocysteine in the cytosol. S-ribosylhomocysteine cleavage enzyme (EC 4.4.1.21), encoded by WP_067660461.1.
- 4,5-dihydroxy-2,3-pentanedione => H2O + 4-hydroxy-5-methyl-3(2H)-furanone in the cytosol. 4,5-dihydroxy-2,3-pentanedione cyclization (spontaneous), spontaneous (no gene).
- 5-Methyltetrahydrofolate + L-Homocysteine => H+ + L-Methionine + 5,6,7,8-Tetrahydrofolate in the cytosol. Methionine synthase (EC 2.1.1.13), encoded by WP_067657129.1.
- ATP + H2O + L-Methionine => S-Adenosyl-L-methionine + Phosphate + Diphosphate in the cytosol. Methionine adenosyltransferase (EC 2.5.1.6), encoded by WP_067664150.1.
- H2O + L-Methionine => 2-Oxobutanoate + Ammonium + Methanethiol in the cytosol. Methionine g lyase (EC 4.4.1.11), encoded by WP_067664418.1.
- Hydrogen peroxide + L-Methionine => H2O + L-Methionine Sulfoxide in the cytosol. Methionine oxidation (spontaneous), spontaneous (no gene).
- L-Methionine Sulfoxide + Reduced thioredoxin => H2O + L-Methionine + Oxidized thioredoxin in the cytosol. L-methionine-S-oxide reductase (EC 1.8.4.14), encoded by WP_067657632.1 or WP_067665927.1.
- Hydrogen peroxide + L-Methionine => H2O + L-methionine-R-sulfoxide in the cytosol. Methionine oxidation 2 (spontaneous), spontaneous (no gene).
- L-methionine-R-sulfoxide + Reduced thioredoxin => H2O + L-Methionine + Oxidized thioredoxin in the cytosol. L-methionine-R-sulfoxide reductase (EC 1.8.4.14), encoded by WP_067657632.1.
- 5-Methyltetrahydrofolate + L-Homocysteine => L-Methionine + 5,6,7,8-Tetrahydrofolate in the cytosol. METS (EC 2.1.1.13), encoded by WP_067657129.1.
- Acetyl-CoA + L-Homoserine <=> CoA + O Acetyl L homoserine in the cytosol. Homoserine O trans acetylase (EC 2.3.1.31), encoded by WP_067656928.1.
- L-Cysteine + O Acetyl L homoserine => Acetate + L-Cystathionine + H+ in the cytosol. Metb1 (EC 2.5.1.48), no gene assigned.
- L-Cystathionine + H2O => L-Homocysteine + Ammonium + Pyruvate in the cytosol. Cystathionine b-lyase (EC 4.4.1.8), encoded by WP_067654153.1 or WP_067658767.1.
- L-Homoserine + Succinyl-CoA => CoA + O-Succinyl-L-homoserine in the cytosol. Homoserine O-succinyltransferase (EC 2.3.1.46), encoded by WP_067656928.1.
- L-Cysteine + O-Succinyl-L-homoserine => L-Cystathionine + H+ + Succinate in the cytosol. O-succinylhomoserine lyase (L-cysteine) (EC 2.5.1.48), encoded by WP_067662549.1.